A KEGG organism pathway
Organism: Sturnus vulgaris (common starling) (Eukaryotes > Animals > Birds > Passeriformes)
Genes are placed on KEGG's reference pathway by orthology. The organism may not use every step.

Reactions
  Morphine (BAN) => Morphine-3-glucuronide. Morphine + UDP-glucuronate <=> Morphine-3-glucuronide + UDP (R08262, EC 2.4.1.17). Catalysed by glucuronosyltransferase: 106861490, 106862846, 106863626, 106863627.
  Morphine (BAN) => Morphine-6-glucuronide. Morphine + UDP-glucuronate <=> Morphine-6-glucuronide + UDP (R08263, EC 2.4.1.17). Catalysed by glucuronosyltransferase: 106861490, 106862846, 106863626, 106863627.
  Codeine (USP) => Codeine-6-glucuronide. UDP-glucuronate + Codeine <=> UDP + Codeine-6-glucuronide (R08261, EC 2.4.1.17). Catalysed by glucuronosyltransferase: 106861490, 106862846, 106863626, 106863627.
  Tamoxifen (INN) => Tamoxifen N-oxide. Tamoxifen + Oxygen + NADPH + H+ <=> Tamoxifen N-oxide + NADP+ + H2O (R08266, EC 1.14.13.8). Catalysed by dimethylaniline monooxygenase (N-oxide forming) / hypotaurine monooxygenase: 106852216, 106852250, FMO1 (106852251).
  Aldophosphamide => 4-Glutathionyl cyclophosphamide. Aldophosphamide + Glutathione <=> 4-Glutathionyl cyclophosphamide + H2O (R08280, EC 2.5.1.18). Catalysed by glutathione S-transferase: 106849096, 106849097, 106849098, MGST1 (106849448), 106851094, 106851095, MGST3 (106852273), GSTO1 (106857617), 106864671, 106864947, GSTT2B (106864948); prostaglandin-H2 D-isomerase / glutathione transferase: HPGDS (106852568); glutathione S-transferase kappa 1: GSTK1 (106863054).
  Aldophosphamide => Alcophosphamide. Aldophosphamide + NADH + H+ <=> Alcophosphamide + NAD+ (R08281, EC 1.1.1.1). Catalysed by S-(hydroxymethyl)glutathione dehydrogenase / alcohol dehydrogenase: 106852558; alcohol dehydrogenase 1/7: 106852560.
  Aldophosphamide => Carboxyphosphamide. Aldophosphamide + NAD+ + H2O <=> Carboxyphosphamide + NADH + H+ (R08282, EC 1.2.1.5). Catalysed by aldehyde dehydrogenase (NAD(P)+): ALDH3B1 (106854813).
  Aldophosphamide => Carboxyphosphamide. Aldophosphamide + NADP+ + H2O <=> Carboxyphosphamide + NADPH + H+ (R08283, EC 1.2.1.5). Catalysed by aldehyde dehydrogenase (NAD(P)+): ALDH3B1.
  2-Phenyl-1,3-propanediol monocarbamate => 3-Carbamoyl-2-phenylpropionaldehyde. 2-Phenyl-1,3-propanediol monocarbamate + NAD+ <=> 3-Carbamoyl-2-phenylpropionaldehyde + NADH + H+ (R08306, EC 1.1.1.1). Catalysed by S-(hydroxymethyl)glutathione dehydrogenase / alcohol dehydrogenase: 106852558; alcohol dehydrogenase 1/7: 106852560.
  3-Carbamoyl-2-phenylpropionaldehyde => 3-Carbamoyl-2-phenylpropionic acid. 3-Carbamoyl-2-phenylpropionaldehyde + NAD+ + H2O <=> 3-Carbamoyl-2-phenylpropionic acid + NADH + H+ (R08307, EC 1.2.1.5). Catalysed by aldehyde dehydrogenase (NAD(P)+): ALDH3B1.
  4-Hydroxy-5-phenyltetrahydro-1,3-oxazin-2-one => 5-Phenyl-1,3-oxazinane-2,4-dione. 4-Hydroxy-5-phenyltetrahydro-1,3-oxazin-2-one + NAD+ <=> 5-Phenyl-1,3-oxazinane-2,4-dione + NADH + H+ (R08310, EC 1.1.1.1). Catalysed by S-(hydroxymethyl)glutathione dehydrogenase / alcohol dehydrogenase: 106852558; alcohol dehydrogenase 1/7: 106852560.
  Didemethylcitalopram => Citalopram aldehyde. Didemethylcitalopram + H2O + Oxygen <=> Citalopram aldehyde + Ammonia + Hydrogen peroxide (R08348, EC 1.4.3.4). Catalysed by monoamine oxidase: 106853514, 106853521.
  Citalopram aldehyde => Citalopram propionic acid. Citalopram aldehyde + H2O + Oxygen <=> Citalopram propionic acid + Hydrogen peroxide (R08349, EC 1.2.3.1). Catalysed by aldehyde oxidase: AOX1 (106855101).
  Demethylcitalopram => Citalopram aldehyde. Demethylcitalopram + Oxygen + H2O <=> Citalopram aldehyde + Methylamine + Hydrogen peroxide (R08347, EC 1.4.3.4). Catalysed by monoamine oxidase: 106853514, 106853521.
  Citalopram (USP/INN) => Citalopram aldehyde. Citalopram + Oxygen + H2O <=> Citalopram aldehyde + Dimethylamine + Hydrogen peroxide (R08346, EC 1.4.3.4). Catalysed by monoamine oxidase: 106853514, 106853521.

Name of this pathway: Drug metabolism - cytochrome P450 - Sturnus vulgaris (common starling)
KEGG pathway svg00982
Class: Metabolism > Xenobiotics biodegradation and metabolism
